# Cobalamin transport and metabolism - Maricurvus nonylphenolicus
KEGG pathway mny04980
Organism: Maricurvus nonylphenolicus (Prokaryotes > Bacteria > other Gammaproteobacteria > Maricurvus)
Genes are placed on KEGG's reference pathway by orthology. The organism may not use every step.
Only part of this genome's gene assignments is listed here.
Class: Organismal Systems > Digestive system

Interactions and regulation (reference wiring, genes placed by orthology):
- Cobamide coenzyme activates scpA.
- Cobamide coenzyme binds meaB.
- meaB binds scpA.

Genes:
- metH (R50073_23070): 5-methyltetrahydrofolate--homocysteine methyltransferase [K00548; EC 2.1.1.13]
- scpA (R50073_25390): methylmalonyl-CoA mutase [K01847; EC 5.4.99.2]
- meaB (R50073_25400): GTPase [K07588; EC 3.6.5.-]
